A KEGG organism pathway
Organism: Sphingorhabdus lacus (Prokaryotes > Bacteria > Alphaproteobacteria > Sphingorhabdus)
Derived from the reference map by orthology, which does not show that the pathway is active here.
Only part of this genome's gene assignments is listed here.

Reactions:
  Succinate + Quinone => Fumarate + Hydroquinone. Quinone + Succinate <=> Hydroquinone + Fumarate (R02164, EC 1.3.5.1). Catalysed by succinate dehydrogenase flavoprotein subunit: EUU25_04735; succinate dehydrogenase iron-sulfur subunit: EUU25_12470; succinate dehydrogenase cytochrome b subunit: sdhC (EUU25_04745); succinate dehydrogenase membrane anchor subunit: sdhD (EUU25_04740).
  Ubiquinone + NADH + H+ => Ubiquinol + NAD+. Ubiquinone + NADH + H+ + 4 H+ <=> Ubiquinol + NAD+ + 4 H+ (R11945, EC 7.1.1.2). Catalysed by NADH-quinone oxidoreductase subunit A: EUU25_04355; NADH-quinone oxidoreductase subunit B: EUU25_04350; NADH-quinone oxidoreductase subunit C: EUU25_04345; NADH-quinone oxidoreductase subunit D: EUU25_04340; NADH-quinone oxidoreductase subunit E: EUU25_04330; NADH-quinone oxidoreductase subunit F: nuoF (EUU25_04325); NADH-quinone oxidoreductase subunit G: EUU25_04320; NADH-quinone oxidoreductase subunit H: nuoH (EUU25_04315); NADH-quinone oxidoreductase subunit I: nuoI (EUU25_04310); NADH-quinone oxidoreductase subunit J: EUU25_04305; NADH-quinone oxidoreductase subunit K: nuoK (EUU25_04300); NADH-quinone oxidoreductase subunit L: EUU25_04295; NADH-quinone oxidoreductase subunit M: EUU25_04290; NADH-quinone oxidoreductase subunit N: nuoN (EUU25_04285).

Other genes on the map:
  ccoN (EUU25_13585): cytochrome-c oxidase, cbb3-type subunit I [K00404; EC 7.1.1.9]
  ccoO (EUU25_13580): cytochrome c oxidase cbb3-type subunit II [K00405]
  ccoP (EUU25_13570): cytochrome c oxidase cbb3-type subunit III [K00406]
  petA (EUU25_07270): ubiquinol-cytochrome c reductase iron-sulfur subunit [K00411; EC 7.1.1.8]
  EUU25_10125: cytochrome ubiquinol oxidase subunit I [K00425; EC 7.1.1.7]
  cydB (EUU25_10130): cytochrome d ubiquinol oxidase subunit II [K00426; EC 7.1.1.7]
  EUU25_09445: RNA degradosome polyphosphate kinase [K00937; EC 2.7.4.1]
  EUU25_10015: inorganic diphosphatase [K01507; EC 3.6.1.1]
  EUU25_07890: F0F1 ATP synthase subunit alpha [K02111; EC 7.1.2.2, 7.2.2.1]
  atpD (EUU25_07900): F0F1 ATP synthase subunit beta [K02112; EC 7.1.2.2, 7.2.2.1]
  EUU25_13190: protoheme IX farnesyltransferase [K02257; EC 2.5.1.141]
  EUU25_11670: heme A synthase [K02259; EC 1.17.99.9]
  ctaD (EUU25_13185): cytochrome c oxidase subunit I [K02274; EC 7.1.1.9]
  coxB (EUU25_13180): cytochrome c oxidase subunit II [K02275; EC 7.1.1.9]
  EUU25_13200: cytochrome c oxidase subunit 3 [K02276; EC 7.1.1.9]

Name of this pathway: Oxidative phosphorylation - Sphingorhabdus lacus
KEGG pathway slaa00190
Class: Metabolism > Energy metabolism

Modules complete in this genome:
  Cytochrome c oxidase, cbb3-type (M00156)
  NADH:quinone oxidoreductase, prokaryotes (M00144)
  Succinate dehydrogenase, prokaryotes (M00149)
  Cytochrome bc1 complex respiratory unit (M00151)
  Cytochrome c oxidase, prokaryotes (M00155)
  F-type ATPase, prokaryotes and chloroplasts (M00157)
